SLCO1B3
Organism: Homo sapiens
Evidence: text mining, prediction, high-throughput screens or automatic expansion of pathway diagrams; not curated as such by hand
Identifier: Q9NPD5
Protein name: Solute carrier organic anion transporter family member 1B3

Text-mined or predicted regulation:
Transcription factors without a cited paper, each regulates transcription of SLCO1B3: CTCF, FOXA1, TAL1 [PAZAR, DoRothEA confidence D]